Pathway: Type II diabetes mellitus - Phyllostomus hastatus (greater spear-nosed bat)
KEGG pathway phas04930
Organism: Phyllostomus hastatus (greater spear-nosed bat) (Eukaryotes > Animals > Mammals > Chiroptera)
Projected from a reference pathway through KEGG orthologs, so not all of it need apply to this organism.
Class: Human Diseases > Endocrine and metabolic disease

Insulin resistance is strongly associated with type II diabetes. "Diabetogenic" factors including FFA, TNFalpha and cellular stress induce insulin resistance through inhibition of IRS1 functions. Serine/threonine phosphorylation, interaction with SOCS, regulation of the expression, modification of the cellular localization, and degradation represent the molecular mechanisms stimulated by them. Various kinases (ERK, JNK, IKKbeta, PKCzeta, PKCtheta and mTOR) are involved in this process. The development of type II diabetes requires impaired beta-cell function. Chronic hyperglycemia has been shown to induce multiple defects in beta-cells. Hyperglycemia has been proposed to lead to large amounts of reactive oxygen species (ROS) in beta-cells, with subsequent damage to cellular components including PDX-1. Loss of PDX-1, a critical regulator of insulin promoter activity, has also been proposed as an important mechanism leading to beta-cell dysfunction. Although there is little doubt as to the importance of genetic factors in type II diabetes, genetic analysis is difficult due to complex interaction among multiple susceptibility genes and between genetic and environmental factors. Genetic studies have therefore given very diverse results. Kir6.2 and IRS are two of the candidate genes. It is known that Kir6.2 and IRS play central roles in insulin secretion and insulin signal transmission, respectively.

Interactions and regulation (reference wiring, genes placed by orthology):
- ADIPOQ acts indirectly on SLC2A4.
- INS activates INSR.
- INSR activates IRS1 and IRS1/IRS2/IRS4.
- INSR acts indirectly on MAPK1/MAPK3.
- IRS1/IRS2/IRS4 activates PIK3CA group (PIK3CA, PIK3CB, PIK3CD, PIK3R1, PIK3R2, 123832298 [PIK3R1_2_3]).
- PIK3CA group acts indirectly on SLC2A4, MTOR and PRKCZ.
- PRKCZ inhibits IRS1/IRS2/IRS4 by phosphorylation.
- MTOR inhibits IRS1/IRS2/IRS4 by phosphorylation.
- IRS1 activates PIK3CA group.
- MAPK1/MAPK3 acts indirectly on IRS1/IRS2/IRS4.
- TNF acts indirectly on IKBKB, MAPK10/MAPK9/MAPK8 and MTOR.
- MAPK10/MAPK9/MAPK8 inhibits IRS1/IRS2/IRS4 by phosphorylation.
- MAPK10/MAPK9/MAPK8 is linked to Fatty acid (relation type not given).
- IKBKB inhibits IRS1/IRS2/IRS4 by phosphorylation.
- IKBKB is linked to Fatty acid (relation type not given).
- SOCS1 group (SOCS1, SOCS2, SOCS3, SOCS4) inhibits IRS1/IRS2/IRS4 and INSR.
- PRKCE/PRKCD inhibits IRS1/IRS2/IRS4 by phosphorylation.
- PRKCE/PRKCD is linked to D-Glucose (relation type not given).
- PDX1 induces expression of INS.
- ABCC8 is linked to ATP (relation type not given).
- ABCC8 acts indirectly on CACNA1A group (CACNA1A, CACNA1B, CACNA1C, CACNA1D, CACNA1E, CACNA1G).
- CACNA1A group is linked to INS via Calcium cation.
- KCNJ11 is linked to ATP and Potassium cation (relation type not given).
- KCNJ11 acts indirectly on CACNA1A group.
- MAFA induces expression of INS.
- SLC2A2 is linked to D-Glucose (relation type not given).
- HK3 group (HK3, HK2, HK1, HKDC1, GCK) is linked to D-Glucose (relation type not given).
- HK3 group acts indirectly on PKM/PKLR.
- PKM/PKLR is linked to Pyruvate (relation type not given).

Genes:
- HK3 (123810029): hexokinase-3 [K00844; EC 2.7.1.1]
- HK2 (123811416): LOW QUALITY PROTEIN: hexokinase-2 [K00844; EC 2.7.1.1]
- HK1 (123820909): hexokinase-1 [K00844; EC 2.7.1.1]
- HKDC1 (123820910): hexokinase HKDC1 [K00844; EC 2.7.1.1]
- PKM (123825101): pyruvate kinase PKM isoform X1 [K00873; EC 2.7.1.40]
- PIK3CA (123826750): phosphatidylinositol 4,5-bisphosphate 3-kinase catalytic subunit alpha isoform [K00922; EC 2.7.1.153]
- PIK3CB (123830565): phosphatidylinositol 4,5-bisphosphate 3-kinase catalytic subunit beta isoform isoform X1 [K00922; EC 2.7.1.153]
- PIK3CD (123831922): phosphatidylinositol 4,5-bisphosphate 3-kinase catalytic subunit delta isoform isoform X1 [K00922; EC 2.7.1.153]
- PIK3R1 (123824527): phosphatidylinositol 3-kinase regulatory subunit alpha isoform X1 [K02649]
- PIK3R2 (123828291): phosphatidylinositol 3-kinase regulatory subunit beta [K02649]
- 123832298: phosphatidylinositol 3-kinase regulatory subunit gamma isoform X1 [K02649]
- TNF (123810433): tumor necrosis factor isoform X1 [K03156]
- CACNA1A (123828203): voltage-dependent P/Q-type calcium channel subunit alpha-1A [K04344]
- MAPK1 (123806569): mitogen-activated protein kinase 1 [K04371; EC 2.7.11.24]
- MAPK3 (123825523): mitogen-activated protein kinase 3 [K04371; EC 2.7.11.24]
- MAPK10 (123806902): mitogen-activated protein kinase 10 isoform X1 [K04440; EC 2.7.11.24]
- MAPK9 (123807193): mitogen-activated protein kinase 9 isoform X1 [K04440; EC 2.7.11.24]
- MAPK8 (123820887): mitogen-activated protein kinase 8 isoform X1 [K04440; EC 2.7.11.24]
- INS (123807354): insulin isoform X1 [K04526]
- INSR (123811181): insulin receptor isoform X1 [K04527; EC 2.7.10.1]
- SOCS1 (123806422): suppressor of cytokine signaling 1 [K04694]
- SOCS2 (123813545): suppressor of cytokine signaling 2 [K04695]
- SOCS3 (123816752): suppressor of cytokine signaling 3 [K04696]
- SOCS4 (123808769): suppressor of cytokine signaling 4 [K04697]
- CACNA1B (123823376): voltage-dependent N-type calcium channel subunit alpha-1B isoform X1 [K04849]
- CACNA1C (123813423): voltage-dependent L-type calcium channel subunit alpha-1C [K04850]
- CACNA1D (123814577): voltage-dependent L-type calcium channel subunit alpha-1D isoform X1 [K04851]
- CACNA1E (123818320): voltage-dependent R-type calcium channel subunit alpha-1E [K04852]
- CACNA1G (123816955): voltage-dependent T-type calcium channel subunit alpha-1G isoform X1 [K04854]
- KCNJ11 (123810209): potassium inwardly-rectifying channel subfamily J member 11 [K05004]
- ABCC8 (123810127): ATP-binding cassette sub-family C member 8 isoform X1 [K05032]
- PRKCD (123814537): protein kinase C delta type [K06068; EC 2.7.11.13]
- IRS2 (123807405): insulin receptor substrate 2 isoform X1 [K07187]
- SLC2A4 (123809243): solute carrier family 2, facilitated glucose transporter member 4 [K07191]
- MTOR (123831556): serine/threonine-protein kinase mTOR [K07203; EC 2.7.11.1]
- IKBKB (123807522): inhibitor of nuclear factor kappa-B kinase subunit beta isoform X1 [K07209; EC 2.7.11.10]
- ADIPOQ (123826720): adiponectin [K07296]
- SLC2A2 (123827541): solute carrier family 2, facilitated glucose transporter member 2 [K07593]
- PDX1 (123822741): pancreas\/duodenum homeobox protein 1 [K07594]
- MAFA (123832973): transcription factor MafA [K07595]
- PKLR (123804602): pyruvate kinase PKLR [K12406; EC 2.7.1.40]
- GCK (123811692): hexokinase-4 [K12407; EC 2.7.1.2]
- IRS1 (123828676): insulin receptor substrate 1 [K16172]
- IRS4 (123805137): insulin receptor substrate 4 [K17446]
- PRKCE (123811487): protein kinase C epsilon type [K18050; EC 2.7.11.13]
- PRKCZ (123831995): protein kinase C zeta type isoform X1 [K18952; EC 2.7.11.13]
